Organism: Cucumis sativus
Source: MapMan bin assignment (MapMan store resource 536)

Genes assigned to this bin (1):
- csav3_7g026510

MapMan bin: RNA biosynthesis > RNA polymerase II-dependent transcription > transcription co-activation > SAGA complex > SPT recruitment module > component HAF/TAF1
Identifier: 15.3.4.3.3.4
Parent bin: RNA biosynthesis > RNA polymerase II-dependent transcription > transcription co-activation > SAGA complex > SPT recruitment module
